Purine biosynthesis in Acholeplasma laidlawii PG-8A

Genome GCF_000018785.1 (Mycoplasmota); 2 of 20 orthologous groups present.

- PurB, Adenylosuccinate lyase (COG0015; EC 4.3.2.2): ACL_RS06595 (WP_012243257.1, 430 aa)
- GuaB, IMP dehydrogenase/GMP reductase (COG0516; EC 1.1.1.205): ACL_RS03935 (WP_012242739.1, 325 aa)
Not found in this genome: PurF (COG0034), PurD (COG0151), PurN (COG0299), PurT (COG0027), PurU (COG0788), PurL1 (COG0046), PurL2 (COG0047), PurS (COG1828), PurM (COG0150), PurK (COG0026), PurE (COG0041), PurC (COG0152), PurH (COG0138), PurP (COG1759), PurO (COG3363), PurA (COG0104), GuaA1 (COG0518), GuaA2 (COG0519)
